Hedgehog signaling pathway - fly - Neodiprion fabricii
KEGG pathway nfb04341
Organism: Neodiprion fabricii (Eukaryotes > Animals > Insects > Hymenoptera)
Genes are placed on KEGG's reference pathway by orthology. The organism may not use every step.
Class: Environmental Information Processing > Signal transduction

Interactions and regulation (reference wiring, genes placed by orthology)
- ptc inhibits smo.
- 124184561 [BOI] binds ptc.
- Su(fu) binds ci.
- Pka-C1/124185987 [PKA] activates ci by phosphorylation.
- gish/124187748 [CSNK1A]/124176720 [CSNK1E] activates ci by phosphorylation.
- 124185072 [GSK3B] activates ci by phosphorylation.
- Smurf activates ptc.
- fu inhibits Su(fu).
- fu activates ci by phosphorylation.
- Su(fu) inhibits ci.
- Gprk2 activates smo by phosphorylation.
- Pka-C1/124185987 [PKA] activates smo by phosphorylation.
- gish/124187748 [CSNK1A]/124176720 [CSNK1E] activates smo by phosphorylation.
- The complex of slmb + Cul1 + SkpA/124178278 [SKP1] + 124184195 [RBX1]/124184196 [RBX1] ubiquitinates ci.
- ci represses expression of rdx, ptc and 124177944 [EN].
- The complex of Cul3 + rdx ubiquitinates ci.
- ci induces expression of rdx, ptc and 124177944 [EN].

Genes
- ptc (124186513): protein patched isoform X1 [K06225]
- smo (124176866): protein smoothened [K06226]
- fu (124180376): serine/threonine-protein kinase fused isoform X1 [K06228; EC 2.7.11.1]
- Pka-C1 (124183473): cAMP-dependent protein kinase catalytic subunit 1 [K04345; EC 2.7.11.11]
- 124185987: cAMP-dependent protein kinase catalytic subunit beta-like [K04345; EC 2.7.11.11]
- 124187748: casein kinase I isoform X1 [K08957; EC 2.7.11.1]
- gish (124185404): casein kinase I isoform X1 [K08958; EC 2.7.11.1]
- 124176720: casein kinase I [K08960; EC 2.7.11.1]
- 124185072: glycogen synthase kinase-3 beta isoform X1 [K03083; EC 2.7.11.26]
- ci (124181742): transcriptional activator cubitus interruptus-like [K16799]
- Su(fu) (124185700): suppressor of fused homolog [K06229]
- slmb (124185256): beta-TrCP isoform X1 [K03362]
- Cul1 (124181626): cullin-1 isoform X1 [K03347]
- 124178278: S-phase kinase-associated protein 1-like [K03094]
- SkpA (124185742): S-phase kinase-associated protein 1 [K03094]
- 124184195: RING-box protein 1A [K03868; EC 2.3.2.32]
- 124184196: RING-box protein 1-like [K03868; EC 2.3.2.32]
- rdx (124181333): protein roadkill [K10523]
- 124177944: homeobox protein engrailed-1a-like [K09319]
- rasp (124181045): protein-cysteine N-palmitoyltransferase HHAT [K24678; EC 2.3.1.-]
- 124183716: protein dispatched [K24680]
- 124184561: interference hedgehog-like isoform X1 [K20245]
- Smurf (124185935): E3 ubiquitin-protein ligase SMURF2 [K04678; EC 2.3.2.26]
- Gprk2 (124187188): G protein-coupled receptor kinase 2 isoform X1 [K08291; EC 2.7.11.16]
- Cul3 (124182958): cullin-3-A isoform X1 [K03869]
